Citrate cycle (TCA cycle) - Carnobacterium sp. 17-4
KEGG pathway crn00020
Organism: Carnobacterium sp. 17-4 (Prokaryotes > Bacteria > Bacilli > Carnobacterium)
Projected from a reference pathway through KEGG orthologs, so not all of it need apply to this organism.
Class: Metabolism > Carbohydrate metabolism

[Pyruvate oxidation, pyruvate => acetyl-CoA (module M00307, complete in this genome)]
1. Pyruvate + Thiamin diphosphate => 2-(alpha-Hydroxyethyl)thiamine diphosphate. Pyruvate + Thiamin diphosphate <=> 2-(alpha-Hydroxyethyl)thiamine diphosphate + CO2 (R00014, EC 1.2.4.1). Catalysed by pyruvate dehydrogenase E1 component subunit alpha: pdhA (CAR_c09180); pyruvate dehydrogenase E1 component subunit beta: pdhB (CAR_c09190).
2. 2-(alpha-Hydroxyethyl)thiamine diphosphate + Enzyme N6-(lipoyl)lysine <=> [Dihydrolipoyllysine-residue acetyltransferase] S-acetyldihydrolipoyllysine + Thiamin diphosphate (R03270, EC 1.2.4.1). Catalysed by pyruvate dehydrogenase E1 component subunit alpha: pdhA; pyruvate dehydrogenase E1 component subunit beta: pdhB.
3. [Dihydrolipoyllysine-residue acetyltransferase] S-acetyldihydrolipoyllysine <=> Acetyl-CoA + Enzyme N6-(dihydrolipoyl)lysine. Acetyl-CoA + Enzyme N6-(dihydrolipoyl)lysine <=> CoA + [Dihydrolipoyllysine-residue acetyltransferase] S-acetyldihydrolipoyllysine (R02569, EC 2.3.1.12). Catalysed by pyruvate dehydrogenase E2 component (dihydrolipoyllysine-residue acetyltransferase): pdhC (CAR_c09200).
* Alternative to steps 1-3: Pyruvate => Acetyl-CoA. Pyruvate + CoA + NAD+ <=> Acetyl-CoA + CO2 + NADH + H+ (R00209, EC 1.2.1.104). Catalysed by pyruvate dehydrogenase E1 component subunit alpha: pdhA; pyruvate dehydrogenase E1 component subunit beta: pdhB; dihydrolipoyl dehydrogenase: pdhD1 (CAR_c09210), pdhD2 (CAR_c14250); pyruvate dehydrogenase E2 component (dihydrolipoyllysine-residue acetyltransferase): pdhC.
4. Enzyme N6-(dihydrolipoyl)lysine <=> Enzyme N6-(lipoyl)lysine. Enzyme N6-(dihydrolipoyl)lysine + NAD+ <=> Enzyme N6-(lipoyl)lysine + NADH + H+ (R07618, EC 1.8.1.4). Catalysed by dihydrolipoyl dehydrogenase: pdhD1, pdhD2.

[Further reactions]
* Pyruvate => Oxaloacetate. ATP + Pyruvate + HCO3- <=> ADP + Orthophosphate + Oxaloacetate (R00344, EC 6.4.1.1). Catalysed by pyruvate carboxylase: pycA (CAR_c09270).

[Modules complete in this genome]
* Gluconeogenesis, oxaloacetate => fructose-6P (M00003)
* Pyruvate oxidation, pyruvate => acetyl-CoA (M00307)
